respiration (anaerobic)-- electron donors reaction list

Organism: Oryza sativa japonica Nipponbare
Source: RiceCyc 3.0 (computationally predicted pathway/genome database)

Identifier: ANARESPDON-PWY
Synonyms: anaerobic respiration -- electron donors reaction list
Pathway class: Anaerobic
Expected taxonomic range: Fungi; Bacteria; Archaea
Evidence: computational

Reactions in order:
1. H2 + an acceptor => 2 H+ + a reduced acceptor (EC 1.12.99.6; RXN0-4141)
   no enzyme is linked to this step in the database
2. ubiquinone-8 + NADH => ubiquinol-8 + NAD+ (EC 1.6.5.3; NADH-DEHYDROG-A-RXN)
   enzyme: NAD(P)H-dependent oxidoreductase, putative, encoded by LOC_Os10g38210.1 (LOC_OS10G38210.1), LOC_Os06g22010.1 (LOC_OS06G22010.1), LOC_Os02g24580.1 (LOC_OS02G24580.1), LOC_Os12g19420.1 (LOC_OS12G19420.1), LOC_Os10g21260.1 (LOC_OS10G21260.1)
   enzyme: NADH ubiquinone oxidoreductase, 20 Kd subunit family protein, expressed, encoded by LOC_Os07g02580.1 (LOC_OS07G02580.1), LOC_Os02g24600.1 (LOC_OS02G24600.1)
   enzyme: transposon protein, putative, unclassified, encoded by LOC_Os05g16280.1 (LOC_OS05G16280.1)
   enzyme: RNA recognition motif containing protein, putative, expressed, encoded by LOC_Os04g54870.1 (LOC_OS04G54870.1)
   enzyme: NAD(P)H-dependent oxidoreductase, putative, expressed, encoded by LOC_Os01g58030.1 (LOC_OS01G58030.1)
   enzyme: retrotransposon protein, putative, unclassified, encoded by LOC_Os01g58060.1 (LOC_OS01G58060.1)
   enzyme: NADH-ubiquinone oxidoreductase 20 kDa subunit, mitochondrial precursor, putative, encoded by LOC_Os03g30610.1 (LOC_OS03G30610.1)
   enzyme: NADH dehydrogenase (ubiquinone), encoded by LOC_Os10g42540.1 (LOC_OS10G42540.1), LOC_Os10g14920.1 (LOC_OS10G14920.1), LOC_Os10g09710.1 (LOC_OS10G09710.1), LOC_Os07g39710.1 (LOC_OS07G39710.1), LOC_Os06g10750.1 (LOC_OS06G10750.1), LOC_Os05g43360.1 (LOC_OS05G43360.1), LOC_Os04g42720.1 (LOC_OS04G42720.1), LOC_Os03g56300.1 (LOC_OS03G56300.1), LOC_Os03g18420.1 (LOC_OS03G18420.1), LOC_Os02g52930.1 (LOC_OS02G52930.1)
   enzyme: NADH dehydrogenase I subunit N, putative, expressed, encoded by LOC_Os01g66000.1 (LOC_OS01G66000.1)
   enzyme: mitochondrial ribosomal protein S3, putative, encoded by LOC_Os12g34070.1 (LOC_OS12G34070.1)
   enzyme: mitochondrial ribosomal protein S3, putative, expressed, encoded by LOC_Os12g34130.1 (LOC_OS12G34130.1)
   enzyme: transmembrane 9 superfamily protein member 3 precursor, putative, expressed, encoded by LOC_Os11g07910.1 (LOC_OS11G07910.1)
   enzyme: potassium transporter 5, putative, expressed, encoded by LOC_Os01g70490.1 (LOC_OS01G70490.1)
3. formate + menaquinone-8 => CO2 + menaquinol (EC 1.2.1.2; FORMATEDEHYDROG-RXN)
   enzyme: formate dehydrogenase, encoded by LOC_Os06g29180.1 (LOC_OS06G29180.1), LOC_Os06g29220.1 (LOC_OS06G29220.1)
4. a quinone + L-lactate => a hydroquinone + pyruvate (EC 1.1.5; L-LACTDEHYDROGFMN-RXN)
   no enzyme is linked to this step in the database
5. sn-glycerol-3-phosphate + ubiquinone-8 => dihydroxy-acetone-phosphate + ubiquinol-8 (EC 1.1.99.5; GLYC3PDEHYDROG-RXN)
   enzyme: lycopene epsilon cyclase, encoded by LOC_Os01g39960.1 (LOC_OS01G39960.1)
   enzyme: dihydrolipoyl dehydrogenase, encoded by LOC_Os05g06460.1 (LOC_OS05G06460.1), LOC_Os05g06750.1 (LOC_OS05G06750.1), LOC_Os01g22520.1 (LOC_OS01G22520.1), LOC_Os01g23610.1 (LOC_OS01G23610.1)
   enzyme: glycerol-3-phosphate dehydrogenase, encoded by LOC_Os04g14790.1 (LOC_OS04G14790.1)
   enzyme: monooxygenase, encoded by LOC_Os01g59490.1 (LOC_OS01G59490.1), LOC_Os12g40540.1 (LOC_OS12G40540.1), LOC_Os12g43590.1 (LOC_OS12G43590.1)

Genes (66): LOC_Os10g38210.1, LOC_Os07g02580.1, LOC_Os06g22010.1, LOC_Os05g16280.1, LOC_Os04g54870.1, LOC_Os01g58030.1, LOC_Os01g58060.1, LOC_Os03g30610.1, LOC_Os02g24580.1, LOC_Os02g24600.1, LOC_Os10g42540.1, LOC_Os10g14920.1, LOC_Os10g09710.1, LOC_Os07g39710.1, LOC_Os06g10750.1, LOC_Os05g43360.1, LOC_Os04g42720.1, LOC_Os03g56300.1, LOC_Os03g18420.1, LOC_Os02g52930.1, LOC_Os01g66000.1, LOC_Os12g19420.1, LOC_Os12g34070.1, LOC_Os12g34130.1, LOC_Os11g07910.1, LOC_Os01g70490.1, LOC_Os10g21260.1, LOC_Os06g29180.1, LOC_Os06g29220.1, LOC_Os01g39960.1, LOC_Os05g06460.1, LOC_Os05g06750.1, LOC_Os04g14790.1, LOC_Os01g59490.1, LOC_Os12g40540.1, LOC_Os12g43590.1, LOC_Os01g22520.1, LOC_Os01g23610.1, LOC_Osp1g00370.1, LOC_Osp1g00380.1, LOC_Osp1g00390.1, LOC_Osp1g00810.1, LOC_Osp1g00880.1, LOC_Osp1g00910.1, LOC_Osp1g00930.1, LOC_Osp1g00940.1, LOC_Osp1g00950.1, LOC_Osp1g00960.1, LOC_Osp1g00970.1, LOC_Osp1g01060.1, LOC_Osm1g00190.1, LOC_Osm1g00230.1, LOC_Osm1g00280.1, LOC_Osm1g00320.1, LOC_Osm1g00460.1, LOC_Osm1g00590.1, LOC_Osm1g00640.1, LOC_Os12g33930.1, LOC_Os10g42840.1, LOC_Os09g32430.1, LOC_Os07g45090.1, LOC_Os05g45730.1, LOC_Os03g03770.1, LOC_Os03g50540.1, LOC_Os02g24574.1, LOC_Os01g52214.1
